Gut microbiome atlas model msp_0899: Cysteine and methionine metabolism
Organism: unclassified Clostridiales 4 (metagenomic species pangenome msp_0899)
28 reactions.
The model file names no subsystems; reactions are grouped by the subsystem or pathway that their identifiers have in BiGG, VMH, KEGG or MetaCyc, so a group may be only a fragment of its pathway.

- Adenosine + Homocysteine → H2O + S-Adenosyl-homocysteine in the cytosol. S-Adenosyl-L-homocysteine hydrolase (EC 3.3.1.1), no gene assigned.
- H2O + S-Adenosyl-homocysteine ⇌ Adenine + S-Ribosylhomocysteine in the cytosol. S-Adenosyl-L-homocysteine homocysteinylribohydrolase (EC 3.2.2.9), no gene assigned.
- H2O + 5-Methylthioadenosine ⇌ Adenine + 5-Methylthio-D-ribose in the cytosol. Methylthioadenosine methylthioribohydrolase (EC 3.2.2.16, 3.2.2.9), no gene assigned.
- Phosphate + H+ + 5-Methylthioadenosine ⇌ Adenine + methylthioribose-1-phosphate in the cytosol. 5'-Methylthioadenosine:orthophosphate (EC 2.4.2.28), no gene assigned.
- methylthioribose-1-phosphate ⇌ methylthioribulose-1-phosphate in the cytosol. 5-Methylthio-5-deoxy-D-ribose-1-phosphate ketol-isomerase (EC 5.3.1.23), no gene assigned.
- methylthioribulose-1-phosphate → H2O + 2,3-diketo5-methylthio-1-phosphopentane in the cytosol. S-Methyl-5-thio-D-ribulose-1-phosphate hydro-lyase (EC 4.2.1.109), no gene assigned.
- 2,3-diketo5-methylthio-1-phosphopentane ⇌ H+ + 2-Hydroxy-3-keto-5-methylthiopentenyl-1-phosphate in the cytosol. 2,3-diketo-5-methylthiopentyl-1-phosphate enolase (EC 3.1.3.77), no gene assigned.
- H2O + 2-Hydroxy-3-keto-5-methylthiopentenyl-1-phosphate → Phosphate + H+ + 1,2-dihydroxy-3-keto-5-methylthiopentene in the cytosol. 2-hydroxy-3-keto-5-methylthiopentenyl-1-phosphate phophatase (EC 3.1.3.77), no gene assigned.
- O2 + 1,2-dihydroxy-3-keto-5-methylthiopentene → Formate + H+ + 4-methylthio 2-oxobutyrate in the cytosol. 1,2-dihydroxy-5-(methylthio)pent-1-en-3-one:oxygen oxidoreductase (EC 1.13.11.54), no gene assigned.
- L-Glutamate + 4-methylthio 2-oxobutyrate ⇌ 2-Oxoglutarate + L-Methionine in the cytosol. 2-keto-4-methylthiobutyrate transamination (EC 2.6.1.5, 2.6.1.57), no gene assigned.
- 2-Oxoglutarate + L-Cysteine ⇌ L-Glutamate + Mercaptopyruvate in the cytosol. L-Cysteine:2-oxoglutarate aminotransferase (EC 2.6.1.3, 2.6.1.1), no gene assigned.
- 2-Oxoglutarate + L-Cysteate ⇌ L-Glutamate + 3-Sulfopyruvate in the cytosol. L-Cysteate:2-oxoglutarate aminotransferase (EC 2.6.1.1), no gene assigned.
- L-Glutamate + 3-Sulfinopyruvate → 2-Oxoglutarate + 3-Sulfinoalanine in the cytosol. 3-Sulfino-L-alanine:2-oxoglutarate aminotransferase (EC 2.6.1.1), no gene assigned.
- NADH + H+ + Mercaptopyruvate → NAD + 3-Mercaptolactate in the cytosol. 3-Mercaptolactate:NAD+ oxidoreductase (EC 1.1.1.27), no gene assigned.
- H2O + ATP + L-Methionine ⇌ Phosphate + PPi + S-Adenosyl-L-methionine in the cytosol. ATP:L-methione S-adenosyltransferase (EC 2.5.1.6), no gene assigned.
- S-Adenosyl-L-methionine + H+ → CO2 + S-Adenosylmethioninamine in the cytosol. S-Adenosyl-L-methionine carboxy-lyase (EC 4.1.1.50), no gene assigned.
- Putrescine + S-Adenosylmethioninamine → H+ + 5-Methylthioadenosine + Spermidine in the cytosol. S-Adenosylmethioninamine:putrescine 3-aminopropyltransferase (EC 2.5.1.16), no gene assigned.
- S-Adenosyl-L-methionine + DNA cytosine → S-Adenosyl-homocysteine + H+ + DNA 5-methylcytosine in the cytosol. S-Adenosyl-L-methionine:DNA (cytosine-5-)-methyltransferase (EC 2.1.1.37), no gene assigned.
- H2O + L-Methionine ⇌ NH3 + 2-Oxobutyrate + MTTL in the cytosol. L-Methionine methanethiol-lyase (deaminating) (EC 4.4.1.11), no gene assigned.
- Acetyl-CoA + L-Serine → CoA + O-Acetyl-L-serine in the cytosol. serine O-acetyltransferase (EC 2.3.1.30), no gene assigned.
- H2S + O-Acetyl-L-serine → Acetate + H+ + L-Cysteine in the cytosol. O3-Acetyl-L-serine acetate-lyase (adding hydrogen sulfide) (EC 2.5.1.47, 2.5.1.65, 4.2.99.8), no gene assigned.
- H2O + L-Cysteine → NH3 + Pyruvate + H2S in the cytosol. L-Cysteine L-homocysteine-lyase (deaminating) (EC 4.1.99.1, 4.4.1.1, 4.4.1.8), no gene assigned.
- H2O + L-Cystine ⇌ NH3 + Pyruvate + Thiocysteine in the cytosol. L-Cystine Lysteine-lyase (deaminating) (EC 4.4.1.1, 4.4.1.8), no gene assigned.
- O2 + L-Cysteine → H+ + 3-Sulfinoalanine in the cytosol. L-Cysteine:oxygen oxidoreductase (EC 1.13.11.20), no gene assigned.
- L-Serine ⇌ H2O + Dehydroalanine in the cytosol. L-Serine hydro-lyase (deaminating) (EC 4.3.1.17), no gene assigned.
- Acetyl-CoA + L-Homoserine → CoA + O-Acetyl-L-homoserine in the cytosol. Acetyl-CoA:L-homoserine O-acetyltransferase (EC 2.3.1.31), no gene assigned.
- Succinyl-CoA + L-Homoserine → CoA + O-Succinyl-L-homoserine in the cytosol. Succinyl-CoA:L-homoserine O-succinyltransferase (EC 2.3.1.46), no gene assigned.
- H2O + L-Cysteate → NH3 + Pyruvate + Sulfite in the cytosol. L-cysteate bisulfite-lyase (deaminating) (EC 4.4.1.25), no gene assigned.